Organism: Bordetella bronchiseptica RB50. Proteins placed by automatic annotation (unreviewed entries).

Member: diguanylate cyclase (EC 2.7.7.65). Genes: BB1960 (A0A0H3LKY9)
  2 GTP = 3',3'-c-di-GMP + 2 diphosphate [RHEA:24898]

Pathway: 3',5'-cyclic di-GMP biosynthesis (purine metabolism) in Bordetella bronchiseptica RB50.
